# Aminobenzoate degradation - Marinomonas primoryensis
KEGG pathway mpri00627
Organism: Marinomonas primoryensis (Prokaryotes > Bacteria > other Gammaproteobacteria > Marinomonas)
Derived from the reference map by orthology, which does not show that the pathway is active here.
Class: Metabolism > Xenobiotics biodegradation and metabolism

[Reactions]
- 4-Hydroxy-3-methoxy-benzaldehyde => Vanillate. 4-Hydroxy-3-methoxy-benzaldehyde + NAD+ + H2O <=> Vanillate + NADH + H+ (R05699, EC 1.2.1.67). Catalysed by vanillin dehydrogenase: MP3633_1689.
- Vanillate => 3,4-Dihydroxybenzoate. Vanillate + Oxygen + NADH + H+ <=> 3,4-Dihydroxybenzoate + NAD+ + H2O + Formaldehyde (R05274, EC 1.14.13.82). Catalysed by vanillate monooxygenase: MP3633_2749; vanillate monooxygenase ferredoxin subunit: MP3633_2748.
- 3,4-Dihydroxybenzoate => 4-Carboxy-2-hydroxymuconate semialdehyde. 3,4-Dihydroxybenzoate + Oxygen <=> 4-Carboxy-2-hydroxymuconate semialdehyde (R01632, EC 1.13.11.8). Catalysed by protocatechuate 4,5-dioxygenase, alpha chain: MP3633_0340, MP3633_0451; protocatechuate 4,5-dioxygenase, beta chain: MP3633_3158, MP3633_0341, MP3633_0452.
- 4-Hydroxyphenylglyoxylate => 4-Hydroxybenzaldehyde. 4-Hydroxyphenylglyoxylate <=> 4-Hydroxybenzaldehyde + CO2 (R02672, EC 4.1.1.7). Catalysed by benzoylformate decarboxylase: MP3633_1688.
- alpha-Oxo-benzeneacetic acid => Benzaldehyde. alpha-Oxo-benzeneacetic acid <=> Benzaldehyde + CO2 (R01764, EC 4.1.1.7). Catalysed by benzoylformate decarboxylase: MP3633_1688.
- Phenol => Catechol. Phenol + Oxygen + NADPH + H+ <=> Catechol + NADP+ + H2O (R00815, EC 1.14.13.7). Catalysed by phenol 2-monooxygenase (NADPH): MP3633_1126.
- Nitrobenzene => Catechol. Nitrobenzene + Oxygen + NADH + H+ <=> Catechol + Nitrite + NAD+ (R07706, EC 1.14.12.23). Catalysed by naphthalene 1,2-dioxygenase ferredoxin component: MP3633_2255; naphthalene 1,2-dioxygenase ferredoxin reductase component: MP3633_2252.
- Crotonoyl-CoA => (S)-3-Hydroxybutanoyl-CoA. (S)-3-Hydroxybutanoyl-CoA <=> Crotonoyl-CoA + H2O (R03026, EC 4.2.1.17). Catalysed by enoyl-CoA hydratase: paaF (MP3633_1155).
- Benzamide => Benzoate. Benzamide + H2O <=> Benzoate + Ammonia (R05590, EC 3.5.1.4). Catalysed by amidase: MP3633_0325.
- 3-O-Methylgallate => 2-Pyrone-4,6-dicarboxylate. 3-O-Methylgallate + Oxygen <=> 2-Pyrone-4,6-dicarboxylate + Methanol (R04280, EC 1.13.11.8). Catalysed by protocatechuate 4,5-dioxygenase, alpha chain: MP3633_0340, MP3633_0451; protocatechuate 4,5-dioxygenase, beta chain: MP3633_3158, MP3633_0341, MP3633_0452.
- 2-Pyrone-4,6-dicarboxylate => (1E)-4-Oxobut-1-ene-1,2,4-tricarboxylate. 2-Pyrone-4,6-dicarboxylate + H2O <=> (1E)-4-Oxobut-1-ene-1,2,4-tricarboxylate (R04277, EC 3.1.1.57). Catalysed by 2-pyrone-4,6-dicarboxylate lactonase: MP3633_0450.
- Gallate => (1E)-4-Oxobut-1-ene-1,2,4-tricarboxylate. Gallate + Oxygen <=> (1E)-4-Oxobut-1-ene-1,2,4-tricarboxylate (R09565, EC 1.13.11.57, 1.13.11.8). Catalysed by gallate dioxygenase: MP3633_1414; protocatechuate 4,5-dioxygenase, alpha chain: MP3633_0340, MP3633_0451; protocatechuate 4,5-dioxygenase, beta chain: MP3633_3158, MP3633_0341, MP3633_0452.
- 3-O-Methylgallate => 4-Carboxy-2-hydroxy-6-methoxy-6-oxohexa-2,4-dienoate. 3-O-Methylgallate + Oxygen <=> 4-Carboxy-2-hydroxy-6-methoxy-6-oxohexa-2,4-dienoate (R09272, EC 1.13.11.8). Catalysed by protocatechuate 4,5-dioxygenase, alpha chain: MP3633_0340, MP3633_0451; protocatechuate 4,5-dioxygenase, beta chain: MP3633_3158, MP3633_0341, MP3633_0452.
- 2-Hydroxy-2-hydropyrone-4,6-dicarboxylate + NAD+ <=> 2-Pyrone-4,6-dicarboxylate + NADH + H+ (R04278, EC 1.1.1.312). Catalysed by 2-hydroxy-4-carboxymuconate semialdehyde hemiacetal dehydrogenase: MP3633_0458.
- 2-Hydroxy-2-hydropyrone-4,6-dicarboxylate + NADP+ <=> 2-Pyrone-4,6-dicarboxylate + NADPH + H+ (R04279, EC 1.1.1.312). Catalysed by 2-hydroxy-4-carboxymuconate semialdehyde hemiacetal dehydrogenase: MP3633_0458.
